One subsystem of EMBL GEMs Novosphingobium nitrogenifigens DSM 19370, a genome-scale metabolic model of Novosphingobium nitrogenifigens DSM 19370: 16 reactions and 17 genes.
The model file names no subsystems; reactions are grouped by the subsystem or pathway that their identifiers have in BiGG, VMH, KEGG or MetaCyc, so a group may be only a fragment of its pathway.

- ATP + Alpha-D-Ribose 5-phosphate <-> AMP + H+ + 5-Phospho-alpha-D-ribose 1-diphosphate in the cytosol. Phosphoribosylpyrophosphate synthetase (EC 2.7.6.1), encoded by WP_008069731.1.
- ATP + 5-Phospho-alpha-D-ribose 1-diphosphate -> Diphosphate + 1-(5-Phosphoribosyl)-ATP in the cytosol. ATP phosphoribosyltransferase (EC 2.4.2.17), encoded by WP_008069970.1.
- H2O + 1-(5-Phosphoribosyl)-ATP -> H+ + Diphosphate + 1-(5-Phosphoribosyl)-AMP in the cytosol. Phosphoribosyl-ATP pyrophosphatase (EC 3.6.1.31), encoded by WP_008070607.1.
- H2O + 1-(5-Phosphoribosyl)-AMP -> 1-(5-Phosphoribosyl)-5-[(5-phosphoribosylamino)methylideneamino]imidazole-4-carboxamide in the cytosol. Phosphoribosyl-AMP cyclohydrolase (EC 3.5.4.19), encoded by WP_008070607.1 or WP_018075196.1.
- 1-(5-Phosphoribosyl)-5-[(5-phosphoribosylamino)methylideneamino]imidazole-4-carboxamide <-> 5-[(5-phospho-1-deoxyribulos-1-ylamino)methylideneamino]-1-(5-phosphoribosyl)imidazole-4-carboxamide in the cytosol. 1-(5-phosphoribosyl)-5-[(5-phosphoribosylamino)methylideneamino)imidazole-4-carboxamide isomerase (EC 5.3.1.16), encoded by WP_008070610.1.
- L-Glutamine + 5-[(5-phospho-1-deoxyribulos-1-ylamino)methylideneamino]-1-(5-phosphoribosyl)imidazole-4-carboxamide -> 5-Amino-1-(5-Phospho-D-ribosyl)imidazole-4-carboxamide + D-erythro-1-(Imidazol-4-yl)glycerol 3-phosphate + L-Glutamate + H+ in the cytosol. Imidazole-glycerol-3-phosphate synthase (EC 4.1.3.-), encoded by WP_008070609.1 or (WP_008070609.1 and WP_008070611.1).
- D-erythro-1-(Imidazol-4-yl)glycerol 3-phosphate -> H2O + 3-(Imidazol-4-yl)-2-oxopropyl phosphate in the cytosol. Imidazoleglycerol-phosphate dehydratase (EC 4.2.1.19), encoded by WP_008070612.1.
- L-Glutamate + 3-(Imidazol-4-yl)-2-oxopropyl phosphate -> 2-Oxoglutarate + L-Histidinol phosphate in the cytosol. Histidinol-phosphate transaminase (EC 2.6.1.9), encoded by WP_008070540.1.
- H2O + L-Histidinol phosphate -> L-Histidinol + Phosphate in the cytosol. Histidinol-phosphatase (EC 3.1.3.15), encoded by WP_008066452.1 or WP_008070612.1.
- H2O + L-Histidinol + 2 NAD+ -> 3 H+ + L-Histidine + 2 NADH in the cytosol. Histidinol dehydrogenase (EC 1.1.1.23), encoded by WP_008069965.1.
- L-Histidine -> Ammonium + Urocanate in the cytosol. Histidase r (EC 4.3.1.3), encoded by WP_008067107.1 or WP_018075729.1.
- H2O + Urocanate -> 4-Imidazolone-5-propanoate in the cytosol. Urocanase (EC 4.2.1.49), encoded by WP_008067094.1.
- H2O + 4-Imidazolone-5-propanoate -> H+ + N-Formimidoyl-L-glutamate in the cytosol. Imidazolonepropionase (EC 3.5.2.7), encoded by WP_008067097.1.
- H+ + H2O + N-Formimidoyl-L-glutamate -> L-Glutamate + Formamide in the cytosol. Formimidoylglutamase (EC 3.5.3.8), no gene assigned.
- 2 H+ + H2O + N-Formimidoyl-L-glutamate -> Ammonia + N-Formyl-L-glutamate in the cytosol. FORGLUIH (EC 3.5.3.13), encoded by WP_008067099.1.
- H2O + N-Formyl-L-glutamate -> Formate + L-Glutamate + 2 H+ in the cytosol. N-Formyl-L-glutamate amidohydrolase (EC 3.5.1.68), encoded by WP_008067095.1.

Genes: WP_008069970.1, WP_008067099.1, WP_008067107.1, WP_018075729.1, WP_008069965.1, WP_008066452.1, WP_008070612.1, WP_008070540.1, WP_008070609.1, WP_008070611.1, WP_008067097.1, WP_008067095.1, WP_008070607.1, WP_018075196.1, WP_008070610.1, WP_008069731.1, WP_008067094.1

Subsystem: Histidine metabolism